Aeromonas_bestiarum_S23_bc23_testmultiplegenomes (TheMEMOLab/SalmonMicrobialGenomeAtlas_SMGA): Exchange and demand reactions
Organism: Aeromonas bestiarum
7 reactions.

Boundary reactions, cytosol, both ways: S-Adenosyl-4-methylthio-2-oxobutanoate.

Boundary reactions, extracellular space, both ways: Methane; L Cystine; Enterochelin; Fe(III)dicitrate; Fe-enterobactin; Tungstate.